L-proline biosynthesis in Nocardioides terrae

Class: Amino-acid biosynthesis. Proteins placed by automatic annotation (unreviewed entries).

Sub-pathway: L-glutamate 5-semialdehyde from L-glutamate
Step 1 of 2: glutamate 5-kinase (EC 2.7.2.11). Genes: proB (SAMN04487968_10650, A0A1I1IX45)
  L-glutamate + ATP = L-glutamyl 5-phosphate + ADP [RHEA:14877]
Step 2 of 2: glutamate-5-semialdehyde dehydrogenase (EC 1.2.1.41). Genes: proA (SAMN04487968_10191, A0A1I1D8P3)
  L-glutamate 5-semialdehyde + phosphate + NADP(+) = L-glutamyl 5-phosphate + NADPH + H(+) [RHEA:19541]

Sub-pathway: L-proline from L-glutamate 5-semialdehyde
Step 1 of 1: pyrroline-5-carboxylate reductase (EC 1.5.1.2). Genes: proC (SAMN04487968_104253, A0A1I1HIT1)
  L-proline + NADP(+) = (S)-1-pyrroline-5-carboxylate + NADPH + 2 H(+) [RHEA:14109]
  L-proline + NAD(+) = (S)-1-pyrroline-5-carboxylate + NADH + 2 H(+) [RHEA:14105]
